Organism: Trochodendron aralioides
Source: MapMan bin assignment (PLAZA 5.0)

Genes assigned to this bin (1):
- TAR629G1834

MapMan bin: Cellular respiration > tricarboxylic acid cycle > mitochondrial NAD-dependent malate dehydrogenase
Identifier: 2.3.8
Parent bin: Cellular respiration > tricarboxylic acid cycle
